Chlorella Ohadii GEM (fayazsoleymani/c_ohadii_GEM): Glycine, serine and threonine metabolism
Organism: Chlorella ohadii
18 reactions and 15 genes.
The model file names no subsystems; reactions are grouped by the subsystem or pathway that their identifiers have in BiGG, VMH, KEGG or MetaCyc, so a group may be only a fragment of its pathway.

reaction | equation | compartment | EC | gene rule | PMID
arm_4.3.1.17-RXN: serine deaminase;L-serine ammonia-lyase;L-serine deaminase;L-serine dehydratase | L-serine [cytoplasm] → pmet_4.3.1.17-RXN [0] | several | 4.3.1.17 | KAI7840796.1 or KAI7838609.1 or KAI7841046.1 | -
R01388: D-Glycerate:NAD+ 2-oxidoreductase | NAD+ [cytoplasm] + (R)-glycerate [cytoplasm] + 5.02051e-06 prot_KAI7839602.1 [0] → NADH [cytoplasm] + H+ [cytoplasm] + hydroxypyruvate [cytoplasm] | several | - | KAI7845833.1 | -
R03815: dihydrolipoylprotein:NAD+ oxidoreductase | Dihydrolipoylprotein + NAD+ → Lipoylprotein + H+ + NADH | mitochondrion | - | KAI7839906.1 or KAI7835395.1 | -
arm_TRYPSYN-RXN: tryptophan synthase_mitochondrion | L-serine [mitochondrion] + (1S,2R)-1-C-(indol-3-yl)glycerol 3-phosphate [mitochondrion] → pmet_TRYPSYN-RXN [0] | several | 4.2.1.20 | KAI7835543.1 and KAI7836043.1 and KAI7841206.1 | -
arm_R01773: L-Homoserine:NAD+ oxidoreductase_mitochondrion | NAD+ [mitochondrion] + L-homoserine [mitochondrion] → pmet_R01773 [0] | several | - | KAI7842466.1 or KAI7836463.1 or KAI7842465.1 | -
R01773No1: L-Homoserine:NAD+ oxidoreductase | 1.83252e-05 prot_KAI7836463.1 [0] + pmet_R01773 [0] → H+ [mitochondrion] + NADH [mitochondrion] + L-aspartate 4-semialdehyde [mitochondrion] | several | - | - | -
R01773No2: L-Homoserine:NAD+ oxidoreductase | 1.91101e-05 prot_KAI7842465.1 [0] + pmet_R01773 [0] → H+ [mitochondrion] + NADH [mitochondrion] + L-aspartate 4-semialdehyde [mitochondrion] | several | - | - | -
R01773No3: L-Homoserine:NAD+ oxidoreductase | 1.69648e-05 prot_KAI7842466.1 [0] + pmet_R01773 [0] → H+ [mitochondrion] + NADH [mitochondrion] + L-aspartate 4-semialdehyde [mitochondrion] | several | - | - | -
R02566_r: p-Cumic alcohol:NADP+ oxidoreductase_endoplasmicReticulum | 2 H+ + NADPH + glycine betaine → H2O + NADP+ + betaine aldehyde | endoplasmicReticulum | - | KAI7838277.1 or KAI7837126.1 or KAI7843680.1 | -
R01773_bNo1: L-Homoserine:NAD+ oxidoreductase | 1.28093e-05 prot_KAI7836463.1 [0] + pmet_R01773 [boundary] → | several | - | - | -
R01773_bNo2: L-Homoserine:NAD+ oxidoreductase | 1.50603e-05 prot_KAI7842465.1 [0] + pmet_R01773 [boundary] → | several | - | - | -
R01773_bNo3: L-Homoserine:NAD+ oxidoreductase | 1.37736e-05 prot_KAI7842466.1 [0] + pmet_R01773 [boundary] → | several | - | - | -
R02566No1: p-Cumic alcohol:NADP+ oxidoreductase | 2.00238e-05 prot_KAI7837126.1 + pmet_R02566 → | 0 | - | - | -
R02566No2: p-Cumic alcohol:NADP+ oxidoreductase | 9.67437e-06 prot_KAI7843680.1 + pmet_R02566 → | 0 | - | - | -
R02566No3: p-Cumic alcohol:NADP+ oxidoreductase | 2.64069e-05 prot_KAI7838277.1 + pmet_R02566 → | 0 | - | - | -
R02566_bNo1: p-Cumic alcohol:NADP+ oxidoreductase | 2.18943e-05 prot_KAI7837126.1 [0] + pmet_R02566 [boundary] → | several | - | - | -
R02566_bNo2: p-Cumic alcohol:NADP+ oxidoreductase | 1.1227e-05 prot_KAI7843680.1 [0] + pmet_R02566 [boundary] → | several | - | - | -
R02566_bNo3: p-Cumic alcohol:NADP+ oxidoreductase | 1.62886e-05 prot_KAI7838277.1 [0] + pmet_R02566 [boundary] → | several | - | - | -

Genes: KAI7840796.1, KAI7838609.1, KAI7841046.1, KAI7845833.1, KAI7839906.1, KAI7835395.1, KAI7835543.1, KAI7836043.1, KAI7841206.1, KAI7842466.1, KAI7836463.1, KAI7842465.1, KAI7838277.1, KAI7837126.1, KAI7843680.1